L-valine biosynthesis in Rhodovulum euryhalinum

Class: Amino-acid biosynthesis. Proteins placed by automatic annotation (unreviewed entries).

Sub-pathway: L-valine from pyruvate
Step 1 of 4: acetolactate synthase (EC 2.2.1.6). Genes: EV655_104145 (A0A4R2KJ63), EV655_104143 (A0A4R2L0C4)
  2 pyruvate + H(+) = (2S)-2-acetolactate + CO2 [RHEA:25249]
Step 2 of 4: ketol-acid reductoisomerase (NADP(+)) (EC 1.1.1.86); ketol-acid reductoisomerase [NAD(P)(+)] (EC 1.1.1.383). Genes: ilvC (EV655_10384, A0A4R2L1F3)
  (2R)-2,3-dihydroxy-3-methylbutanoate + NADP(+) = (2S)-2-acetolactate + NADPH + H(+) [RHEA:22068]
  (2R,3R)-2,3-dihydroxy-3-methylpentanoate + NADP(+) = (S)-2-ethyl-2-hydroxy-3-oxobutanoate + NADPH + H(+) [RHEA:13493]
Step 3 of 4: dihydroxy-acid dehydratase (EC 4.2.1.9). Genes: ilvD (EV655_102283, A0A4R2KTL0)
  (2R)-2,3-dihydroxy-3-methylbutanoate = 3-methyl-2-oxobutanoate + H2O [RHEA:24809]
  (2R,3R)-2,3-dihydroxy-3-methylpentanoate = (S)-3-methyl-2-oxopentanoate + H2O [RHEA:27694]
Step 4 of 4: branched-chain-amino-acid transaminase (EC 2.6.1.42). Genes: ilvE (EV655_11246, A0A4R2KHF4)
  L-valine + 2-oxoglutarate = 3-methyl-2-oxobutanoate + L-glutamate [RHEA:24813]
  L-isoleucine + 2-oxoglutarate = (S)-3-methyl-2-oxopentanoate + L-glutamate [RHEA:24801]
  L-leucine + 2-oxoglutarate = 4-methyl-2-oxopentanoate + L-glutamate [RHEA:18321]
